A KEGG organism pathway
Organism: Nitrosomonas communis (Prokaryotes > Bacteria > Betaproteobacteria > Nitrosomonas)
Genes are placed on KEGG's reference pathway by orthology. The organism may not use every step.

[Reaction sequence 1]
1) 5-Phospho-alpha-D-ribose 1-diphosphate + L-Glutamine => 5-Phosphoribosylamine. 5-Phosphoribosylamine + Diphosphate + L-Glutamate <=> L-Glutamine + 5-Phospho-alpha-D-ribose 1-diphosphate + H2O (R01072, EC 2.4.2.14). Catalysed by amidophosphoribosyltransferase: AAW31_15680.
2) 5-Phosphoribosylamine => 5'-Phosphoribosylglycinamide. ATP + 5-Phosphoribosylamine + Glycine <=> ADP + Orthophosphate + 5'-Phosphoribosylglycinamide (R04144, EC 6.3.4.13). Catalysed by phosphoribosylamine---glycine ligase: AAW31_12215.
3) 5'-Phosphoribosylglycinamide => 5'-Phosphoribosyl-N-formylglycinamide. 10-Formyltetrahydrofolate + 5'-Phosphoribosylglycinamide <=> Tetrahydrofolate + 5'-Phosphoribosyl-N-formylglycinamide (R04325, EC 2.1.2.2). Catalysed by phosphoribosylglycinamide formyltransferase 1: AAW31_06320.
4) 5'-Phosphoribosyl-N-formylglycinamide => 2-(Formamido)-N1-(5'-phosphoribosyl)acetamidine. ATP + 5'-Phosphoribosyl-N-formylglycinamide + L-Glutamine + H2O <=> ADP + Orthophosphate + 2-(Formamido)-N1-(5'-phosphoribosyl)acetamidine + L-Glutamate (R04463, EC 6.3.5.3). Catalysed by phosphoribosylformylglycinamidine synthase: AAW31_15650.
5) 2-(Formamido)-N1-(5'-phosphoribosyl)acetamidine => Aminoimidazole ribotide. ATP + 2-(Formamido)-N1-(5'-phosphoribosyl)acetamidine <=> ADP + Orthophosphate + Aminoimidazole ribotide (R04208, EC 6.3.3.1). Catalysed by phosphoribosylformylglycinamidine cyclo-ligase: AAW31_06315.
6) Aminoimidazole ribotide => 5-Carboxyamino-1-(5-phospho-D-ribosyl)imidazole. ATP + Aminoimidazole ribotide + HCO3- <=> ADP + Orthophosphate + 5-Carboxyamino-1-(5-phospho-D-ribosyl)imidazole (R07404, EC 6.3.4.18). Catalysed by 5-(carboxyamino)imidazole ribonucleotide synthase: AAW31_14345.
7) 5-Carboxyamino-1-(5-phospho-D-ribosyl)imidazole <=> 1-(5-Phospho-D-ribosyl)-5-amino-4-imidazolecarboxylate (R07405, EC 5.4.99.18). Catalysed by 5-(carboxyamino)imidazole ribonucleotide mutase: AAW31_14350.
8) 1-(5-Phospho-D-ribosyl)-5-amino-4-imidazolecarboxylate <=> 1-(5'-Phosphoribosyl)-5-amino-4-(N-succinocarboxamide)-imidazole. ATP + 1-(5-Phospho-D-ribosyl)-5-amino-4-imidazolecarboxylate + L-Aspartate <=> ADP + Orthophosphate + 1-(5'-Phosphoribosyl)-5-amino-4-(N-succinocarboxamide)-imidazole (R04591, EC 6.3.2.6). Catalysed by phosphoribosylaminoimidazole-succinocarboxamide synthase: AAW31_14340.
9) 1-(5'-Phosphoribosyl)-5-amino-4-(N-succinocarboxamide)-imidazole <=> 1-(5'-Phosphoribosyl)-5-amino-4-imidazolecarboxamide. 1-(5'-Phosphoribosyl)-5-amino-4-(N-succinocarboxamide)-imidazole <=> Fumarate + 1-(5'-Phosphoribosyl)-5-amino-4-imidazolecarboxamide (R04559, EC 4.3.2.2). Catalysed by adenylosuccinate lyase: AAW31_14650.
10) 1-(5'-Phosphoribosyl)-5-amino-4-imidazolecarboxamide => 1-(5'-Phosphoribosyl)-5-formamido-4-imidazolecarboxamide. 10-Formyltetrahydrofolate + 1-(5'-Phosphoribosyl)-5-amino-4-imidazolecarboxamide <=> Tetrahydrofolate + 1-(5'-Phosphoribosyl)-5-formamido-4-imidazolecarboxamide (R04560, EC 2.1.2.3). Catalysed by phosphoribosylaminoimidazolecarboxamide formyltransferase / IMP cyclohydrolase: purH (AAW31_12210).
11) 1-(5'-Phosphoribosyl)-5-formamido-4-imidazolecarboxamide <=> IMP. IMP + H2O <=> 1-(5'-Phosphoribosyl)-5-formamido-4-imidazolecarboxamide (R01127, EC 3.5.4.10). Catalysed by phosphoribosylaminoimidazolecarboxamide formyltransferase / IMP cyclohydrolase: purH.

[Reaction sequence 2]
1) IMP => Xanthosine 5'-phosphate. IMP + NAD+ + H2O <=> Xanthosine 5'-phosphate + NADH + H+ (R01130, EC 1.1.1.205). Catalysed by IMP dehydrogenase: AAW31_12280.
2) Xanthosine 5'-phosphate => GMP. ATP + Xanthosine 5'-phosphate + Ammonia <=> AMP + Diphosphate + GMP (R01230, EC 6.3.5.2). Catalysed by GMP synthase (glutamine-hydrolysing): guaA (AAW31_12275). Alternatively: ATP + Xanthosine 5'-phosphate + L-Glutamine + H2O <=> AMP + Diphosphate + GMP + L-Glutamate (R01231, EC 6.3.5.2). Catalysed by GMP synthase (glutamine-hydrolysing): guaA.
3) GMP <=> GDP. ATP + GMP <=> ADP + GDP (R00332, EC 2.7.4.8). Catalysed by guanylate kinase: AAW31_15075.
4) GDP <=> GTP. ATP + GDP <=> ADP + GTP (R00330, EC 2.7.4.6). Catalysed by nucleoside-diphosphate kinase: AAW31_00840.

[Reaction sequence 3]
1) IMP => N6-(1,2-Dicarboxyethyl)-AMP. GTP + IMP + L-Aspartate <=> GDP + Orthophosphate + N6-(1,2-Dicarboxyethyl)-AMP (R01135, EC 6.3.4.4). Catalysed by adenylosuccinate synthase: AAW31_05485.
2) N6-(1,2-Dicarboxyethyl)-AMP => AMP. N6-(1,2-Dicarboxyethyl)-AMP <=> Fumarate + AMP (R01083, EC 4.3.2.2). Catalysed by adenylosuccinate lyase: AAW31_14650.
3) AMP <=> ADP. ATP + AMP <=> 2 ADP (R00127, EC 2.7.4.3). Catalysed by adenylate kinase: AAW31_07685.
4) ADP <=> ATP. ATP + NDP <=> ADP + Nucleoside triphosphate (R00331, EC 2.7.4.6). Catalysed by nucleoside-diphosphate kinase: AAW31_00840.

[Reaction sequence 4]
1) ADP => dADP. dADP + Thioredoxin disulfide + H2O <=> Thioredoxin + ADP (R02017, EC 1.17.4.1). Catalysed by ribonucleoside-diphosphate reductase alpha chain: AAW31_00790, AAW31_18050; ribonucleoside-diphosphate reductase beta chain: AAW31_00785.
2) dADP <=> dATP. ATP + dADP <=> ADP + dATP (R01137, EC 2.7.4.6). Catalysed by nucleoside-diphosphate kinase: AAW31_00840.
3) New starting compound: GDP => dGDP. dGDP + Thioredoxin disulfide + H2O <=> GDP + Thioredoxin (R02019, EC 1.17.4.1). Catalysed by ribonucleoside-diphosphate reductase alpha chain: AAW31_00790, AAW31_18050; ribonucleoside-diphosphate reductase beta chain: AAW31_00785.
4) dGDP <=> dGTP. ATP + dGDP <=> ADP + dGTP (R01857, EC 2.7.4.6). Catalysed by nucleoside-diphosphate kinase: AAW31_00840.
5) New starting compound: CDP => dCDP. dCDP + Thioredoxin disulfide + H2O <=> Thioredoxin + CDP (R02024, EC 1.17.4.1). Catalysed by ribonucleoside-diphosphate reductase alpha chain: AAW31_00790, AAW31_18050; ribonucleoside-diphosphate reductase beta chain: AAW31_00785.
6) dCDP => dCTP. ATP + dCDP <=> ADP + dCTP (R02326, EC 2.7.4.6). Catalysed by nucleoside-diphosphate kinase: AAW31_00840.
7) New starting compound: UDP => dUDP. dUDP + Thioredoxin disulfide + H2O <=> Thioredoxin + UDP (R02018, EC 1.17.4.1). Catalysed by ribonucleoside-diphosphate reductase alpha chain: AAW31_00790, AAW31_18050; ribonucleoside-diphosphate reductase beta chain: AAW31_00785.
8) dUDP => dUTP. ATP + dUDP <=> ADP + dUTP (R02331, EC 2.7.4.6). Catalysed by nucleoside-diphosphate kinase: AAW31_00840.

[Reaction sequence 5 (genes listed for only part of it)]
1) AMP => IMP. Reaction R00181. No gene is listed for this step.
2) IMP => Inosine. IMP + H2O <=> Inosine + Orthophosphate (R01126, EC 3.1.3.5). Catalysed by 5'/3'-nucleotidase: AAW31_01225.
3) From the substrate of step 1: AMP => Adenosine. AMP + H2O <=> Adenosine + Orthophosphate (R00183, EC 3.1.3.5). Catalysed by 5'/3'-nucleotidase: AAW31_01225.
4) Adenosine => Inosine. Adenosine + H2O <=> Inosine + Ammonia (R01560, EC 3.5.4.4). Catalysed by purine-nucleoside/S-methyl-5'-thioadenosine phosphorylase / adenosine deaminase: AAW31_06235.
5) Inosine <=> Hypoxanthine. Inosine + Orthophosphate <=> Hypoxanthine + alpha-D-Ribose 1-phosphate (R01863, EC 2.4.2.1). Catalysed by purine-nucleoside/S-methyl-5'-thioadenosine phosphorylase / adenosine deaminase: AAW31_06235; purine/pyrimidine-nucleoside phosphorylase: AAW31_14090.
6) Hypoxanthine => Xanthine. Reaction R01768 or R01769. No gene is listed for this step.
7) Xanthine => Urate. Reaction R02103 or R02107. No gene is listed for this step.

[Reaction sequence 6 (genes listed for only part of it)]
1) GMP => Guanosine. GMP + H2O <=> Guanosine + Orthophosphate (R01227, EC 3.1.3.5). Catalysed by 5'/3'-nucleotidase: AAW31_01225.
2) Guanosine <=> Guanine. Guanosine + Orthophosphate <=> Guanine + alpha-D-Ribose 1-phosphate (R02147, EC 2.4.2.1). Catalysed by purine-nucleoside/S-methyl-5'-thioadenosine phosphorylase / adenosine deaminase: AAW31_06235; purine/pyrimidine-nucleoside phosphorylase: AAW31_14090.
3) Guanine => Xanthine. Guanine + H2O <=> Xanthine + Ammonia (R01676, EC 3.5.4.3). Catalysed by guanine deaminase: AAW31_09045.
4) Xanthine => Urate. Reaction R02103 or R02107. No gene is listed for this step.

[Further reactions]
- D-Ribose 5-phosphate => 5-Phospho-alpha-D-ribose 1-diphosphate. ATP + D-Ribose 5-phosphate <=> AMP + 5-Phospho-alpha-D-ribose 1-diphosphate (R01049, EC 2.7.6.1). Catalysed by ribose-phosphate pyrophosphokinase: AAW31_09635.
- 1-(5'-Phosphoribosyl)-5-amino-4-imidazolecarboxamide <=> 5-Amino-4-imidazolecarboxyamide. 1-(5'-Phosphoribosyl)-5-amino-4-imidazolecarboxamide + Diphosphate <=> 5-Amino-4-imidazolecarboxyamide + 5-Phospho-alpha-D-ribose 1-diphosphate (R04378, EC 2.4.2.7). Catalysed by adenine phosphoribosyltransferase: AAW31_09040.
- Hypoxanthine => IMP. IMP + Diphosphate <=> Hypoxanthine + 5-Phospho-alpha-D-ribose 1-diphosphate (R01132, EC 2.4.2.8). Catalysed by hypoxanthine phosphoribosyltransferase: AAW31_14695.
- dAMP <=> dADP. ATP + dAMP <=> ADP + dADP (R01547, EC 2.7.4.3). Catalysed by adenylate kinase: AAW31_07685.
- dAMP <=> Deoxyadenosine. dAMP + H2O <=> Deoxyadenosine + Orthophosphate (R02088, EC 3.1.3.5). Catalysed by 5'/3'-nucleotidase: AAW31_01225.
- AMP <=> Adenine. AMP + Diphosphate <=> Adenine + 5-Phospho-alpha-D-ribose 1-diphosphate (R00190, EC 2.4.2.7). Catalysed by adenine phosphoribosyltransferase: AAW31_09040.
- Adenosine <=> AMP. ATP + Adenosine <=> ADP + AMP (R00185, EC 2.7.1.20). Catalysed by adenosine kinase: AAW31_14265.
- Adenosine <=> Adenine. Adenosine + Orthophosphate <=> Adenine + alpha-D-Ribose 1-phosphate (R01561, EC 2.4.2.1). Catalysed by purine-nucleoside/S-methyl-5'-thioadenosine phosphorylase / adenosine deaminase: AAW31_06235; purine/pyrimidine-nucleoside phosphorylase: AAW31_14090.
- Xanthine => Xanthosine 5'-phosphate. Xanthosine 5'-phosphate + Diphosphate <=> Xanthine + 5-Phospho-alpha-D-ribose 1-diphosphate (R02142, EC 2.4.2.8). Catalysed by hypoxanthine phosphoribosyltransferase: AAW31_14695.
- Xanthosine 5'-phosphate => Xanthosine. Xanthosine 5'-phosphate + H2O <=> Xanthosine + Orthophosphate (R02719, EC 3.1.3.5). Catalysed by 5'/3'-nucleotidase: AAW31_01225.
- Xanthosine <=> Xanthine. Xanthosine + Orthophosphate <=> Xanthine + alpha-D-Ribose 1-phosphate (R02297, EC 2.4.2.1). Catalysed by purine/pyrimidine-nucleoside phosphorylase: AAW31_14090.
- P1,P4-Bis(5'-adenosyl)tetraphosphate => ADP. P1,P4-Bis(5'-adenosyl)tetraphosphate + H2O <=> 2 ADP (R00125, EC 3.6.1.41). Catalysed by bis(5'-nucleosyl)-tetraphosphatase (symmetrical): AAW31_14275.
- ATP => ADP. ATP + H2O <=> ADP + Orthophosphate (R00086, EC 3.6.1.15). Catalysed by nucleoside-triphosphatase: AAW31_00275.
- Guanine => GMP. GMP + Diphosphate <=> Guanine + 5-Phospho-alpha-D-ribose 1-diphosphate (R01229, EC 2.4.2.8). Catalysed by hypoxanthine phosphoribosyltransferase: AAW31_14695.
- dGMP <=> Deoxyguanosine. dGMP + H2O <=> Deoxyguanosine + Orthophosphate (R01968, EC 3.1.3.5). Catalysed by 5'/3'-nucleotidase: AAW31_01225.
- dGMP <=> dGDP. ATP + dGMP <=> ADP + dGDP (R02090, EC 2.7.4.8). Catalysed by guanylate kinase: AAW31_15075.
- N6-Succino-2-amino-2'-deoxyadenylate => dZMP. N6-Succino-2-amino-2'-deoxyadenylate <=> dZMP + Fumarate (R12851, EC 4.3.2.2). Catalysed by adenylosuccinate lyase: AAW31_14650.
- dZMP => dZDP. dZMP + ATP <=> dZDP + ADP (R12852, EC 2.7.4.8). Catalysed by guanylate kinase: AAW31_15075.
- dZDP => dZTP. dZDP + ATP <=> dZTP + ADP (R12853, EC 2.7.4.6). Catalysed by nucleoside-diphosphate kinase: AAW31_00840.
- dGTP => Deoxyguanosine. dGTP + H2O <=> Deoxyguanosine + Triphosphate (R01856, EC 3.1.5.1). Catalysed by dGTPase: AAW31_00895.
- GTP => Guanosine 3'-diphosphate 5'-triphosphate. ATP + GTP <=> AMP + Guanosine 3'-diphosphate 5'-triphosphate (R00429, EC 2.7.6.5). Catalysed by GTP pyrophosphokinase: AAW31_00245; GTP diphosphokinase / guanosine-3',5'-bis(diphosphate) 3'-diphosphatase: AAW31_15065.
- Guanosine 3'-diphosphate 5'-triphosphate <=> Guanosine 3',5'-bis(diphosphate). Guanosine 3'-diphosphate 5'-triphosphate + H2O <=> Guanosine 3',5'-bis(diphosphate) + Orthophosphate (R03409, EC 3.6.1.11, 3.6.1.40). Catalysed by exopolyphosphatase / guanosine-5'-triphosphate,3'-diphosphate pyrophosphatase: AAW31_18125.
- Guanosine 3',5'-bis(diphosphate) <=> GDP. Guanosine 3',5'-bis(diphosphate) + H2O <=> GDP + Diphosphate (R00336, EC 3.1.7.2). Catalysed by GTP diphosphokinase / guanosine-3',5'-bis(diphosphate) 3'-diphosphatase: AAW31_15065.
- IDP <=> ITP. ATP + IDP <=> ADP + ITP (R00722, EC 2.7.4.6). Catalysed by nucleoside-diphosphate kinase: AAW31_00840.
- ADP-ribose => D-Ribose 5-phosphate. ADP-ribose + H2O <=> AMP + D-Ribose 5-phosphate (R01054, EC 3.6.1.13, 3.6.1.-). Catalysed by ADP-ribose diphosphatase: nudF (AAW31_02895).
- alpha-D-Ribose 1-phosphate <=> D-Ribose 5-phosphate (R01057, EC 5.4.2.2). Catalysed by phosphoglucomutase: AAW31_09420.
- dIDP <=> dITP. ATP + dIDP <=> ADP + dITP (R03530, EC 2.7.4.6). Catalysed by nucleoside-diphosphate kinase: AAW31_00840.
- 3'-AMP => Adenosine. 3'-AMP + H2O <=> Adenosine + Orthophosphate (R01562, EC 3.1.3.6). Catalysed by 5'/3'-nucleotidase: AAW31_01225.
- Guanosine 3'-phosphate => Guanosine. Guanosine 3'-phosphate + H2O <=> Guanosine + Orthophosphate (R02148, EC 3.1.3.6). Catalysed by 5'/3'-nucleotidase: AAW31_01225.
- Sulfate => Adenylyl sulfate. ATP + Sulfate <=> Diphosphate + Adenylyl sulfate (R00529, EC 2.7.7.4). Catalysed by sulfate adenylyltransferase subunit 1: AAW31_00970; sulfate adenylyltransferase subunit 2: AAW31_00975.
- Adenylyl sulfate => 3'-Phosphoadenylyl sulfate. ATP + Adenylyl sulfate <=> ADP + 3'-Phosphoadenylyl sulfate (R00509, EC 2.7.1.25). Catalysed by adenylylsulfate kinase: AAW31_03130.

The pathway described above: Purine metabolism - Nitrosomonas communis
KEGG pathway nco00230
Class: Metabolism > Nucleotide metabolism

[Modules complete in this genome]
- De novo purine biosynthesis, PRPP + glutamine => IMP (M00048)
- Adenine ribonucleotide biosynthesis, IMP => ADP,ATP (M00049)
- Guanine ribonucleotide biosynthesis, IMP => GDP,GTP (M00050)
- Deoxyribonucleotide biosynthesis, ADP/GDP/CDP/UDP => dATP/dGTP/dCTP/dUTP (M00053)
- PRPP biosynthesis, ribose-5P => PRPP (M00005)
